AMP biosynthesis via salvage pathway in Deferribacter desulfuricans SSM1

Class: Purine metabolism. Proteins placed by automatic annotation (unreviewed entries).

Sub-pathway: AMP from ADP
Step 1 of 1: adenylate kinase (EC 2.7.4.3). Genes: adk (DEFDS_1752, D3P917)
  AMP + ATP = 2 ADP [RHEA:12973]
